A KEGG organism pathway
Organism: Dellaglioa kimchii (Prokaryotes > Bacteria > Bacilli > Dellaglioa)
The steps and any description are KEGG's general ones. This genome's genes are matched to them by orthology.
Only part of this genome's gene assignments is listed here.

Genes:
mvk (ACE83Q_02580): mevalonate kinase [K00869; EC 2.7.1.36]
ACE83Q_05830: catalase [K03781; EC 1.11.1.6]

This pathway is Peroxisome - Dellaglioa kimchii.
KEGG pathway dki04146
Class: Cellular Processes > Transport and catabolism
